Acetyl-CoA biosynthesis in Neobacillus piezotolerans

Class: Metabolic intermediate biosynthesis. Proteins placed by automatic annotation (unreviewed entries).

Sub-pathway: acetyl-CoA from acetate
Step 1 of 2: acetate kinase (EC 2.7.2.1). Genes: ackA (DRW41_14315, A0A3D8GNZ1)
  acetate + ATP = acetyl phosphate + ADP [RHEA:11352]
